Pathway: Retinol metabolism - Pediculus humanus corporis (human body louse)
KEGG pathway phu00830
Organism: Pediculus humanus corporis (human body louse) (Eukaryotes > Animals > Insects > other Insecta)
Genes are placed on KEGG's reference pathway by orthology. The organism may not use every step.
Class: Metabolism > Metabolism of cofactors and vitamins

[Reactions]
* Retinoate => all-trans-Retinoyl-beta-glucuronide. Retinoate + UDP-glucuronate <=> all-trans-Retinoyl-beta-glucuronide + UDP (R02902, EC 2.4.1.17). Catalysed by glucuronosyltransferase: Phum_PHUM296780, Phum_PHUM177490.
* 11-cis-Retinol => 11-cis-Retinyl palmitate. Palmitoyl-CoA + 11-cis-Retinol <=> CoA + 11-cis-Retinyl palmitate (R08381, EC 2.3.1.76). Catalysed by diacylglycerol O-acyltransferase 1: Phum_PHUM464830.
* 9-cis-Retinol <=> 9-cis-Retinal. 9-cis-Retinol + NADP+ <=> 9-cis-Retinal + NADPH + H+ (R08383, EC 1.1.1.-). Catalysed by dehydrogenase/reductase SDR family member 4: Phum_PHUM009820; retinol dehydrogenase 12: Phum_PHUM490670, Phum_PHUM112910.
* Retinol <=> Retinal. Retinol + NAD+ <=> Retinal + NADH + H+ (R02124, EC 1.1.1.1, 1.1.1.105). Catalysed by S-(hydroxymethyl)glutathione dehydrogenase / alcohol dehydrogenase: Phum_PHUM451780; all-trans-retinol dehydrogenase (NAD+): Phum_PHUM376560, Phum_PHUM376670, Phum_PHUM616080, Phum_PHUM616090, Phum_PHUM617650, Phum_PHUM399690.
* Retinol => Retinyl ester. Acyl-CoA + Retinol <=> CoA + Retinyl ester (R02366, EC 2.3.1.76). Catalysed by diacylglycerol O-acyltransferase 1: Phum_PHUM464830.
* Retinol <=> Retinyl palmitate. Palmitoyl-CoA + Retinol <=> CoA + Retinyl palmitate (R02367, EC 2.3.1.76). Catalysed by diacylglycerol O-acyltransferase 1: Phum_PHUM464830.
* Retinol <=> Retinal. Retinol + NADP+ <=> Retinal + NADPH + H+ (R08379, EC 1.1.1.300). Catalysed by dehydrogenase/reductase SDR family member 4: Phum_PHUM009820; retinol dehydrogenase 12: Phum_PHUM490670, Phum_PHUM112910; retinol dehydrogenase 13: Phum_PHUM452480.
